Reactions with no subsystem in Luteimonas tolerans UM1
Subsystem of EMBL GEMs Luteimonas tolerans UM1, a genome-scale metabolic model of Luteimonas tolerans UM1. It holds 18 reactions and 9 genes.

1. L-alanine dehydrogenase (ALAD_syn), EC 1.4.1.1
   H+ + NADH + Ammonium + Pyruvate => L-Alanine + H2O + NAD+  (cytosol)
   Genes: WP_076587876.1

2. Biomass reaction (Growth)
   0.000215957 10-Formyltetrahydrofolate + 0.497466 L-Alanine + 0.000215957 S-Adenosyl-L-methionine + 0.286451 L-Arginine + 0.233442 L-Asparagine + 0.233442 L-Aspartate + 52.4155 ATP + 0.00504062 Calcium + 0.00504062 Chloride + 0.000557809 CoA + 9.68419e-05 Co2+ + 0.129292 CTP + 0.000686609 Cu2+ + 0.0886878 L-Cysteine + 0.0253397 DATP + 0.0261638 DCTP + 0.0261638 DGTP + 0.0253397 DTTP + 0.000215957 FAD + 0.00650293 Fe2+ + 0.00756142 Fe3+ + 0.254849 L-Glutamine + 0.254849 L-Glutamate + 0.59329 Glycine + 0.208303 GTP + 47.0666 H2O + 0.0917461 L-Histidine + 0.281354 L-Isoleucine + 0.189029 Potassium + 0.436303 L-Leucine + 0.332324 L-Lysine + 0.148832 L-Methionine + 0.00840103 Magnesium + 0.000215957 5,10-Methylenetetrahydrofolate + 0.000669178 Mn2+ + 9.68419e-05 Menaquinol 8 + 0.00177318 NAD+ + 0.000432883 NADP+ + 0.179414 L-Phenylalanine + 0.214074 L-Proline + 0.000215957 Pyridoxal 5'-phosphate + 0.000215957 Riboflavin + 0.208977 L-Serine + 0.004201 Sulfate + 0.000215957 5,6,7,8-Tetrahydrofolate + 0.000215957 Thiamine diphosphate + 0.245675 L-Threonine + 0.0550478 L-Tryptophan + 0.133541 L-Tyrosine + 0.0968419 Undecaprenyl-diphospho-N-acetylmuramoyl-(N-acetylglucosamine)-L-ala-D-glu-meso-2,6-diaminopimeloyl-D-ala-D-ala + 0.139553 UTP + 0.409798 L-Valine + 0.000330231 Zinc => 52.2462 ADP + 52.2462 H+ + 52.242 Phosphate + 0.749462 Diphosphate  (cytosol)

3. Arsenate reductase (thioredoxin) (ASR2), EC 1.20.4.4
   Arsenate + Reduced thioredoxin => Arsenite + H2O + Oxidized thioredoxin  (cytosol)
   Genes: WP_076588507.1

4. 3 hydroxyacyl CoA dehydratase  3 hydroxydodecanoyl CoA (ECOAH5_2)
   (S)-3-Hydroxydodecanoyl-CoA <=> H2O + Trans Dodec 2 enoyl CoA  (cytosol)

5. NAD(P)H-flavin oxidoreductase (FLDO), EC 1.5.1.39
   Reduced FMN + NADP+ => FMN + H+ + NADPH  (cytosol)

6. Glutaredoxin reductase (GRXR), EC 1.8.4.2
   Glutaredoxin (oxidized) + 2 Reduced glutathione => Glutaredoxin (reduced) + Oxidized glutathione  (cytosol)
   Genes: WP_076584743.1 or WP_083688425.1

7. SCYSSL (SCYSSL_1)
   2 Reduced glutathione + S-Sulfo-L-cysteine <=> L-Cysteine + Oxidized glutathione + H+ + Sulfite  (cytosol)

8. Glutathione peroxidase (GTHPe_1)
   Oxidized glutathione + 2 H2O <=> 2 Reduced glutathione + Hydrogen peroxide  (extracellular space)
   Genes: WP_076586412.1

9. 3 hydroxyacyl CoA dehydrogenase  acetoacetyl CoA (HACD1_2)
   Acetoacetyl-CoA + H+ + NADH <=> NAD+ + S 3 Hydroxybutyryl CoA  (cytosol)
   Genes: WP_076588348.1

10. 3 hydroxyacyl CoA dehydratase  3 hydroxybutanoyl CoA (ECOAH1_2)
   S 3 Hydroxybutyryl CoA <=> Crotonoyl-CoA + H2O  (cytosol)

11. 3-ketoacyl-CoA thiolase (KAT2), EC 2.3.1.9
   3-Oxohexanoyl-CoA + CoA => Acetyl-CoA + Butanoyl-CoA  (cytosol)
   Genes: WP_076585704.1 or WP_076588121.1

12. Hydroxymethylglutaryl CoA synthase (ir) (HMGCOASi), EC 2.3.3.10
   Acetoacetyl-CoA + Acetyl-CoA + H2O => CoA + H+ + Hydroxymethylglutaryl CoA  (cytosol)

13. 3-ketoacyl-CoA thiolase (KAT3), EC 2.3.1.9
   3-Oxooctanoyl-CoA + CoA => Acetyl-CoA + Hexanoyl-CoA (n-C6:0CoA)  (cytosol)
   Genes: WP_076585704.1

14. 3-ketoacyl-CoA thiolase (KAT4), EC 2.3.1.9
   3-Oxodecanoyl-CoA + CoA => Acetyl-CoA + Octanoyl-CoA (n-C8:0CoA)  (cytosol)
   Genes: WP_076585704.1

15. 3-ketoacyl-CoA thiolase (KAT5), EC 2.3.1.9
   3-Oxododecanoyl-CoA + CoA => Acetyl-CoA + Decanoyl-CoA (n-C10:0CoA)  (cytosol)
   Genes: WP_076585704.1

16. 3-ketoacyl-CoA thiolase (KAT6), EC 2.3.1.9
   3-Oxotetradecanoyl-CoA + CoA => Acetyl-CoA + Dodecanoyl-CoA (n-C12:0CoA)  (cytosol)
   Genes: WP_076585704.1

17. 3-ketoacyl-CoA thiolase (KAT7), EC 2.3.1.9
   3-Oxohexadecanoyl-CoA + CoA => Acetyl-CoA + Tetradecanoyl-CoA (n-C14:0CoA)  (cytosol)
   Genes: WP_076585704.1

18. Succinyldiaminopimelate transaminase (SDPTAi), EC 2.6.1.17
   L-Glutamate + N-Succinyl-2-L-amino-6-oxoheptanedioate => 2-Oxoglutarate + N-Succinyl-LL-2,6-diaminoheptanedioate  (cytosol)
   Genes: WP_076587114.1